7,8-dihydroneopterin triphosphate biosynthesis in Penicillium italicum

Class: Cofactor biosynthesis. Proteins placed by automatic annotation (unreviewed entries).

Other members. Genes: PITC_062270 (A0A0A2L1C8), PITC_055260 (A0A0A2LDS3)
